Gluconeogenesis in Mesotoga infera

Class: Carbohydrate biosynthesis. Proteins placed by automatic annotation (unreviewed entries).

Member: glucose-6-phosphate isomerase (EC 5.3.1.9). Genes: pgi (MESINF_2165, A0A7Z7LGM9)
  alpha-D-glucose 6-phosphate = beta-D-fructose 6-phosphate [RHEA:11816]
Member: triose-phosphate isomerase (EC 5.3.1.1). Genes: tpiA (MESINF_2548, A0A7Z7LHD3)
  D-glyceraldehyde 3-phosphate = dihydroxyacetone phosphate [RHEA:18585]
Member: phosphoenolpyruvate carboxykinase (ATP) (EC 4.1.1.49). Genes: MESINF_0761 (A0A7Z7PNR0)
  oxaloacetate + ATP = phosphoenolpyruvate + ADP + CO2 [RHEA:18617]
